DNA replication - Candidatus Sulfidibacterium hydrothermale
KEGG pathway shyr03030
Organism: Candidatus Sulfidibacterium hydrothermale (Prokaryotes > Bacteria > Bacteroidota > Sulfidibacterium)
The steps and any description are KEGG's general ones. This genome's genes are matched to them by orthology.
Class: Genetic Information Processing > Replication and repair

## Genes
- LA303_04035: 3'-5' exoribonuclease [K02342; EC 2.7.7.7]
- LA303_09465: 3'-5' exonuclease [K02342; EC 2.7.7.7]
- dnaE (LA303_07680): DNA polymerase III subunit alpha [K02337; EC 2.7.7.7]
- LA303_10855: DNA polymerase III subunit gamma/tau [K02343; EC 2.7.7.7]
- LA303_04895: hypothetical protein [K02341; EC 2.7.7.7]
- holA (LA303_02295): DNA polymerase III subunit delta [K02340; EC 2.7.7.7]
- dnaN (LA303_05065): DNA polymerase III subunit beta [K02338; EC 2.7.7.7]
- dnaB (LA303_08480): replicative DNA helicase [K02314; EC 5.6.2.3]
- dnaG (LA303_12375): DNA primase [K02316; EC 2.7.7.101]
- ssb (LA303_02200): single-stranded DNA-binding protein [K03111]
- ssb (LA303_02375): single-stranded DNA-binding protein [K03111]
- LA303_01460: ribonuclease H family protein [K03469; EC 3.1.26.4]
- LA303_09185: ribonuclease HII [K03470; EC 3.1.26.4]
- polA (LA303_01020): DNA polymerase I [K02335; EC 2.7.7.7]
- ligA (LA303_04030): NAD-dependent DNA ligase LigA [K01972; EC 6.5.1.2]
